Organism: Mus musculus
Source: Rat Genome Database disease ontology annotations
Evidence codes: ISO sequence orthology

Genes annotated directly (12):
- Dnase1 (deoxyribonuclease I): ISO from CTD PMID:28780505
- Mmp1a (matrix metallopeptidase 1a (interstitial collagenase)): ISO PMID:19191136
- Gstp1 (glutathione S-transferase, pi 1): severity, ISO PMID:10919500
- Mmp1b (matrix metallopeptidase 1b (interstitial collagenase)): ISO PMID:19191136
- Kif5b (kinesin family member 5B): ISO from ClinVar
- Cftr (CF transmembrane conductance regulator): ISO from ClinVar PMID:10798368
- Ptgfr (prostaglandin F receptor): ISO from CTD PMID:1219628
- Tfpi (tissue factor pathway inhibitor): ISO from CTD PMID:23727623 | treatment, ISO PMID:23727623
- Il10 (interleukin 10): susceptibility, ISO PMID:17690329
- Tcof1 (treacle ribosome biogenesis factor 1): ISO from ClinVar PMID:25741868
- Plat (plasminogen activator, tissue): ISO from CTD PMID:25331496
- Il9 (interleukin 9): ISO PMID:14605067

Further genes annotated to more specific terms (6):
- Cdk13 (cyclin dependent kinase 13)
- Ghrh (growth hormone releasing hormone)
- Ghrhr (growth hormone releasing hormone receptor)
- mt-Nd5 (NADH dehydrogenase 5, mitochondrial)
- Npy (neuropeptide Y)
- Slc12a2 (solute carrier family 12, member 2)

Disease: Airway Obstruction
Any hindrance to the passage of air into and out of the lungs.
Identifier: DOID:9005700
Synonyms: Airway Obstructions; Choking
Parent terms: is a respiratory failure
Child terms with annotated genes: Nasal Obstruction (1); Upper Airway Obstruction (5)
